TRNA-queuosine biosynthesis in Hydrogenoanaerobacterium saccharovorans

Class: tRNA modification. Proteins placed by automatic annotation (unreviewed entries).

Member: tRNA-guanosine(34) preQ1 transglycosylase (EC 2.4.2.29). Genes: tgt (SAMN05216180_0760, A0A1H7ZM74)
  7-aminomethyl-7-carbaguanine + guanosine(34) in tRNA = 7-aminomethyl-7-carbaguanosine(34) in tRNA + guanine [RHEA:24104]
Member: S-adenosylmethionine:tRNA ribosyltransferase-isomerase (EC 2.4.99.17). Genes: queA (SAMN05216180_0762, A0A1H7ZPT9)
  7-aminomethyl-7-carbaguanosine(34) in tRNA + S-adenosyl-L-methionine = epoxyqueuosine(34) in tRNA + adenine + L-methionine + 2 H(+) [RHEA:32155]
